Pathway: Glycine, serine and threonine metabolism - Streptomyces phaeolivaceus
KEGG pathway sphv00260
Organism: Streptomyces phaeolivaceus (Prokaryotes > Bacteria > Actinomycetota > Streptomyces)
Projected from a reference pathway through KEGG orthologs, so not all of it need apply to this organism.
Class: Metabolism > Amino acid metabolism

Threonine biosynthesis, aspartate => homoserine => threonine (module M00018, complete in this genome)
Step 1: L-Aspartate => 4-Phospho-L-aspartate. ATP + L-Aspartate <=> ADP + 4-Phospho-L-aspartate (R00480, EC 2.7.2.4). Catalysed by aspartate kinase: F9278_26820.
Step 2: 4-Phospho-L-aspartate => L-Aspartate 4-semialdehyde. L-Aspartate 4-semialdehyde + Orthophosphate + NADP+ <=> 4-Phospho-L-aspartate + NADPH + H+ (R02291, EC 1.2.1.11). Catalysed by aspartate-semialdehyde dehydrogenase: F9278_14440, F9278_26825.
Step 3: L-Aspartate 4-semialdehyde <=> L-Homoserine. L-Homoserine + NAD+ <=> L-Aspartate 4-semialdehyde + NADH + H+ (R01773, EC 1.1.1.3). Catalysed by homoserine dehydrogenase: F9278_33795. Alternatively: L-Homoserine + NADP+ <=> L-Aspartate 4-semialdehyde + NADPH + H+ (R01775, EC 1.1.1.3). Catalysed by homoserine dehydrogenase: F9278_33795.
Step 4: L-Homoserine => O-Phospho-L-homoserine. ATP + L-Homoserine <=> ADP + O-Phospho-L-homoserine (R01771, EC 2.7.1.39). Catalysed by homoserine kinase: F9278_33805.
Step 5: O-Phospho-L-homoserine => L-Threonine. O-Phospho-L-homoserine + H2O <=> L-Threonine + Orthophosphate (R01466, EC 4.2.3.1). Catalysed by threonine synthase: F9278_21405, F9278_32540, F9278_33800.

Ectoine biosynthesis, aspartate => ectoine (module M00033, complete in this genome)
Step 1: L-Aspartate => 4-Phospho-L-aspartate. Reaction R00480 (F9278_26820), as in step 1 of module M00018.
Step 2: 4-Phospho-L-aspartate => L-Aspartate 4-semialdehyde. Reaction R02291 (F9278_14440, F9278_26825), as in step 2 of module M00018.
Step 3: L-Aspartate 4-semialdehyde => L-2,4-Diaminobutanoate. L-Glutamate + L-Aspartate 4-semialdehyde <=> 2-Oxoglutarate + L-2,4-Diaminobutanoate (R06977, EC 2.6.1.76). Catalysed by diaminobutyrate-2-oxoglutarate transaminase: ectB (F9278_09345), F9278_36650, F9278_45095.
Step 4: L-2,4-Diaminobutanoate => N(gamma)-Acetyldiaminobutyrate. L-2,4-Diaminobutanoate + Acetyl-CoA <=> N(gamma)-Acetyldiaminobutyrate + CoA (R06978, EC 2.3.1.178). Catalysed by L-2,4-diaminobutyric acid acetyltransferase: ectA (F9278_09340).
Step 5: N(gamma)-Acetyldiaminobutyrate => Ectoine. N(gamma)-Acetyldiaminobutyrate <=> H2O + Ectoine (R06979, EC 4.2.1.108). Catalysed by L-ectoine synthase: F9278_09350.

Betaine biosynthesis, choline => betaine (module M00555, complete in this genome)
Step 1: Choline => Betaine aldehyde. Choline + Acceptor <=> Betaine aldehyde + Reduced acceptor (R01025, EC 1.1.99.1). Catalysed by choline dehydrogenase: betA (F9278_44430). Alternatively: Choline + Oxygen <=> Betaine aldehyde + Hydrogen peroxide (R01022, EC 1.1.3.17). Catalysed by choline oxidase: F9278_06485.
Step 2: Betaine aldehyde => Betaine. Betaine aldehyde + NAD+ + H2O <=> Betaine + NADH + 2 H+ (R02565, EC 1.2.1.8). Catalysed by betaine-aldehyde dehydrogenase: F9278_06475, F9278_35560, F9278_35655, F9278_41790, F9278_44440. Alternatively: Betaine aldehyde + NADP+ + H2O <=> Betaine + NADPH + 2 H+ (R02566, EC 1.2.1.8). Catalysed by betaine-aldehyde dehydrogenase: F9278_06475, F9278_35560, F9278_35655, F9278_41790, F9278_44440. Alternatively: Betaine aldehyde + Oxygen + H2O <=> Betaine + Hydrogen peroxide (R08211, EC 1.1.3.17). Catalysed by choline oxidase: F9278_06485.

Serine biosynthesis, glycerate-3P => serine (module M00020, complete in this genome)
Step 1: 3-Phospho-D-glycerate <=> 3-Phosphonooxypyruvate. 3-Phospho-D-glycerate + NAD+ <=> 3-Phosphonooxypyruvate + NADH + H+ (R01513, EC 1.1.1.95). Catalysed by D-3-phosphoglycerate dehydrogenase / 2-oxoglutarate reductase: F9278_34955.
Step 2: 3-Phosphonooxypyruvate <=> O-Phospho-L-serine. O-Phospho-L-serine + 2-Oxoglutarate <=> 3-Phosphonooxypyruvate + L-Glutamate (R04173, EC 2.6.1.52). Catalysed by phosphoserine aminotransferase: serC (F9278_21035).
Step 3: O-Phospho-L-serine => L-Serine. O-Phospho-L-serine + H2O <=> L-Serine + Orthophosphate (R00582, EC 3.1.3.3). Catalysed by phosphoserine phosphatase: serB (F9278_08905).

Glycine cleavage system (module M00621, complete in this genome)
Step 1: Glycine + Lipoylprotein <=> [Protein]-S8-aminomethyldihydrolipoyllysine + CO2 (R03425, EC 1.4.4.2). Catalysed by glycine cleavage system P protein (glycine dehydrogenase): gcvP (F9278_06320).
Step 2: [Protein]-S8-aminomethyldihydrolipoyllysine + Tetrahydrofolate <=> Dihydrolipoylprotein + 5,10-Methylenetetrahydrofolate + Ammonia (R04125, EC 2.1.2.10). Catalysed by glycine cleavage system T protein (aminomethyltransferase): gcvT (F9278_34720).
Step 3: Dihydrolipoylprotein => Lipoylprotein. Dihydrolipoylprotein + NAD+ <=> Lipoylprotein + NADH + H+ (R03815, EC 1.8.1.4). Catalysed by dihydrolipoyl dehydrogenase: lpdA (F9278_11270).
Step 4: From the substrate of step 2: Glycine + Tetrahydrofolate => Ammonia + 5,10-Methylenetetrahydrofolate. Glycine + Tetrahydrofolate + NAD+ <=> 5,10-Methylenetetrahydrofolate + Ammonia + CO2 + NADH + H+ (R01221, EC 1.4.1.27). Catalysed by glycine cleavage system P protein (glycine dehydrogenase): gcvP; dihydrolipoyl dehydrogenase: lpdA; glycine cleavage system T protein (aminomethyltransferase): gcvT; glycine cleavage system H protein: gcvH (F9278_34715).

Cysteine biosynthesis, homocysteine + serine => cysteine (module M00338, complete in this genome)
Step 1: L-Serine + L-Homocysteine => L-Cystathionine. L-Serine + L-Homocysteine <=> L-Cystathionine + H2O (R01290, EC 4.2.1.22). Catalysed by cystathionine beta-synthase: F9278_18890.
Step 2: L-Cystathionine <=> L-Cysteine. L-Cystathionine + H2O <=> L-Cysteine + Ammonia + 2-Oxobutanoate (R01001, EC 4.4.1.1). Catalysed by cystathionine gamma-lyase: F9278_23855.

Betaine degradation, bacteria, betaine => pyruvate (module M00975, partly present)
Step 1: Betaine => N,N-Dimethylglycine. Reaction R13016. No gene is listed for this step.
Step 2: N,N-Dimethylglycine => Sarcosine. N,N-Dimethylglycine + Tetrahydrofolate + Oxygen <=> Sarcosine + 5,10-Methylenetetrahydrofolate + Hydrogen peroxide (R01564, EC 1.5.3.10). Catalysed by dimethylglycine oxidase: F9278_44460.
Step 3: Sarcosine => Glycine. Sarcosine + H2O + Oxygen <=> Glycine + Formaldehyde + Hydrogen peroxide (R00610, EC 1.5.3.1). Catalysed by sarcosine oxidase, subunit alpha: F9278_00910; sarcosine oxidase, subunit beta: F9278_00920; sarcosine oxidase, subunit delta: F9278_00915; sarcosine oxidase, subunit gamma: F9278_00905. Alternatively: Sarcosine + Tetrahydrofolate + Oxygen <=> Glycine + 5,10-Methylenetetrahydrofolate + Hydrogen peroxide (R12967, EC 1.5.3.24). Catalysed by sarcosine oxidase, subunit alpha: F9278_00910; sarcosine oxidase, subunit beta: F9278_00920; sarcosine oxidase, subunit delta: F9278_00915; sarcosine oxidase, subunit gamma: F9278_00905.
Step 4: Glycine <=> L-Serine. 5,10-Methylenetetrahydrofolate + Glycine + H2O <=> Tetrahydrofolate + L-Serine (R00945, EC 2.1.2.1). Catalysed by glycine hydroxymethyltransferase: F9278_00925, F9278_31325, F9278_33850, F9278_34710.
Step 5: L-Serine => Pyruvate. L-Serine <=> Pyruvate + Ammonia (R00220, EC 4.3.1.17, 4.3.1.19). Catalysed by L-serine dehydratase: F9278_34705; threonine dehydratase: F9278_31945, F9278_43775, F9278_45425.

Further reactions
* L-2,4-Diaminobutanoate => 1,3-Diaminopropane. L-2,4-Diaminobutanoate <=> 1,3-Diaminopropane + CO2 (R07650, EC 4.1.1.86). Catalysed by L-2,4-diaminobutyrate decarboxylase: F9278_10315.
* Ectoine => 5-Hydroxyectoine. Ectoine + 2-Oxoglutarate + Oxygen <=> 5-Hydroxyectoine + Succinate + CO2 (R08050, EC 1.14.11.55). Catalysed by ectoine hydroxylase: thpD (F9278_09355).
* L-Threonine <=> Glycine. L-Threonine <=> Glycine + Acetaldehyde (R00751, EC 4.1.2.48). Catalysed by threonine aldolase: F9278_03630.
* Glycine <=> L-2-Amino-3-oxobutanoic acid. Acetyl-CoA + Glycine <=> CoA + L-2-Amino-3-oxobutanoic acid (R00371, EC 2.3.1.29). Catalysed by glycine C-acetyltransferase: F9278_40925.
* Aminoacetone => Methylglyoxal. Aminoacetone + H2O + Oxygen <=> Methylglyoxal + Ammonia + Hydrogen peroxide (R02529, EC 1.4.3.4). Catalysed by monoamine oxidase: F9278_45925.
* Glycine <=> L-Allothreonine. L-Allothreonine <=> Glycine + Acetaldehyde (R06171, EC 4.1.2.48). Catalysed by threonine aldolase: F9278_03630.
* L-Threonine => 2-Oxobutanoate. L-Threonine <=> 2-Oxobutanoate + Ammonia (R00996, EC 4.3.1.19). Catalysed by threonine dehydratase: F9278_31945, F9278_43775, F9278_45425.
* L-Threonine => L-2-Amino-3-oxobutanoic acid. L-Threonine + NAD+ <=> L-2-Amino-3-oxobutanoic acid + NADH + H+ (R01465, EC 1.1.1.103). Catalysed by threonine 3-dehydrogenase: F9278_40920.
* L-Serine => L-Cysteine. L-Serine + Hydrogen sulfide <=> L-Cysteine + H2O (R00891, EC 4.2.1.22). Catalysed by cystathionine beta-synthase: F9278_18890.
* L-Serine => Phosphatidylserine. CDP-diacylglycerol + L-Serine <=> CMP + Phosphatidylserine (R01800, EC 2.7.8.8). Catalysed by CDP-diacylglycerol---serine O-phosphatidyltransferase: pssA (F9278_39455).
* L-Serine => L-Tryptophan. L-Serine + Indoleglycerol phosphate <=> L-Tryptophan + D-Glyceraldehyde 3-phosphate + H2O (R02722, EC 4.2.1.20). Catalysed by tryptophan synthase alpha chain: F9278_10480; tryptophan synthase beta chain: trpB (F9278_10485).
* D-Glycerate => 2-Phospho-D-glycerate. D-Glycerate + ATP <=> 2-Phospho-D-glycerate + ADP (R08572, EC 2.7.1.165). Catalysed by glycerate 2-kinase: F9278_11065, F9278_39450.
* 2-Phospho-D-glycerate <=> 3-Phospho-D-glycerate (R01518, EC 5.4.2.11). Catalysed by 2,3-bisphosphoglycerate-dependent phosphoglycerate mutase: F9278_21700; 2,3-bisphosphoglycerate-dependent phosphoglycerate mutase: F9278_19450.

Modules complete in this genome
* Serine biosynthesis, glycerate-3P => serine (M00020)
* Ectoine biosynthesis, aspartate => ectoine (M00033)
* Cysteine biosynthesis, homocysteine + serine => cysteine (M00338)
* Threonine biosynthesis, aspartate => homoserine => threonine (M00018)
* Betaine biosynthesis, choline => betaine (M00555)
* Glycine cleavage system (M00621)
